Organism: Manihot esculenta
Source: MapMan bin assignment (MapMan store resource 540)

Genes assigned to this bin (1):
- LOC110628186 (inorganic phosphate transporter 2-1, chloroplastic)

MapMan bin: Solute transport > carrier-mediated transport > phosphate transporter (PHT2)
Identifier: 24.2.17
Parent bin: Solute transport > carrier-mediated transport
